Lysine biosynthesis - Raphanus sativus (radish)
KEGG pathway rsz00300
Organism: Raphanus sativus (radish) (Eukaryotes > Plants > Eudicots > Mustard family)
The steps and any description are KEGG's general ones. This genome's genes are matched to them by orthology.
Class: Metabolism > Amino acid metabolism

[Lysine biosynthesis, DAP aminotransferase pathway, aspartate => lysine (module M00527, complete in this genome)]
Step 1: L-Aspartate => 4-Phospho-L-aspartate. ATP + L-Aspartate <=> ADP + 4-Phospho-L-aspartate (R00480, EC 2.7.2.4). Catalysed by aspartate kinase: 108843885, 108842679, 108817220, 108820439; bifunctional aspartokinase / homoserine dehydrogenase 1: 108842343, 108862670.
Step 2: 4-Phospho-L-aspartate => L-Aspartate 4-semialdehyde. L-Aspartate 4-semialdehyde + Orthophosphate + NADP+ <=> 4-Phospho-L-aspartate + NADPH + H+ (R02291, EC 1.2.1.11). Catalysed by aspartate-semialdehyde dehydrogenase: 108851442, 108821414, 108822524, 130504032.
Step 3: L-Aspartate 4-semialdehyde => (2S,4S)-4-Hydroxy-2,3,4,5-tetrahydrodipicolinate. L-Aspartate 4-semialdehyde + Pyruvate <=> (2S,4S)-4-Hydroxy-2,3,4,5-tetrahydrodipicolinate + H2O (R10147, EC 4.3.3.7). Catalysed by 4-hydroxy-tetrahydrodipicolinate synthase: 108855482, 108812496, 108853974, 108851271.
Step 4: (2S,4S)-4-Hydroxy-2,3,4,5-tetrahydrodipicolinate => 2,3,4,5-Tetrahydrodipicolinate. 2,3,4,5-Tetrahydrodipicolinate + NAD+ + H2O <=> (2S,4S)-4-Hydroxy-2,3,4,5-tetrahydrodipicolinate + NADH + H+ (R04198, EC 1.17.1.8). Catalysed by 4-hydroxy-tetrahydrodipicolinate reductase: 108844633, 108849857, 130509001. Alternatively: 2,3,4,5-Tetrahydrodipicolinate + NADP+ + H2O <=> (2S,4S)-4-Hydroxy-2,3,4,5-tetrahydrodipicolinate + NADPH + H+ (R04199, EC 1.17.1.8). Catalysed by 4-hydroxy-tetrahydrodipicolinate reductase: 108844633, 108849857, 130509001.
Step 5: 2,3,4,5-Tetrahydrodipicolinate <=> LL-2,6-Diaminoheptanedioate. LL-2,6-Diaminoheptanedioate + 2-Oxoglutarate <=> 2,3,4,5-Tetrahydrodipicolinate + L-Glutamate + H2O (R07613, EC 2.6.1.83). Catalysed by LL-diaminopimelate aminotransferase: 108860213, 108842393, 108822419, 130501178.
Step 6: LL-2,6-Diaminoheptanedioate <=> meso-2,6-Diaminoheptanedioate (R02735, EC 5.1.1.7). Catalysed by diaminopimelate epimerase: 108839494, 108814937, 108862561, 108806401.
Step 7: meso-2,6-Diaminoheptanedioate => L-Lysine. meso-2,6-Diaminoheptanedioate <=> L-Lysine + CO2 (R00451, EC 4.1.1.20). Catalysed by diaminopimelate decarboxylase: 108843995, 108818306.

[Further reactions]
  L-Homoserine <=> L-Aspartate 4-semialdehyde. L-Homoserine + NAD+ <=> L-Aspartate 4-semialdehyde + NADH + H+ (R01773, EC 1.1.1.3). Catalysed by homoserine dehydrogenase: 108814407; bifunctional aspartokinase / homoserine dehydrogenase 1: 108842343, 108862670.
  L-Homoserine <=> L-Aspartate 4-semialdehyde. L-Homoserine + NADP+ <=> L-Aspartate 4-semialdehyde + NADPH + H+ (R01775, EC 1.1.1.3). Catalysed by homoserine dehydrogenase: 108814407; bifunctional aspartokinase / homoserine dehydrogenase 1: 108842343, 108862670.

[Compounds on the reference map, across all species]
Acetyl-CoA; 2-Oxoglutarate; L-Lysine; L-Aspartate; L-Homoserine; 2-Oxoadipate; L-Aspartate 4-semialdehyde; N6-(L-1,3-Dicarboxypropyl)-L-lysine; LL-2,6-Diaminoheptanedioate; meso-2,6-Diaminoheptanedioate; L-2-Aminoadipate; (R)-2-Hydroxybutane-1,2,4-tricarboxylate; 4-Phospho-L-aspartate; L-2-Amino-6-oxoheptanedioate; 2,3,4,5-Tetrahydrodipicolinate; (Z)-But-1-ene-1,2,4-tricarboxylate; L-2-Aminoadipate 6-semialdehyde; N6-Acetyl-LL-2,6-diaminoheptanedioate; N-Succinyl-LL-2,6-diaminoheptanedioate; N-Succinyl-2-L-amino-6-oxoheptanedioate; UDP-N-acetylmuramoyl-L-alanyl-gamma-D-glutamyl-meso-2,6-diaminopimelate; UDP-N-acetylmuramoyl-L-alanyl-D-glutamyl-6-carboxy-L-lysyl-D-alanyl-D-alanine; alpha-Aminoadipoyl-S-acyl enzyme; N-Acetyl-L-2-amino-6-oxopimelate; L-2-Aminoadipate adenylate; Homoisocitrate; L-Pyrrolysine; LysW-gamma-L-alpha-aminoadipate; LysW-gamma-L-alpha-aminoadipyl 6-phosphate; LysW-gamma-L-alpha-aminoadipate 6-semialdehyde; LysW-gamma-L-lysine; (2S,4S)-4-Hydroxy-2,3,4,5-tetrahydrodipicolinate; (2R,3R)-3-Methylornithine; (2R,3R)-3-Methylornithinyl-N6-lysine; (2R,3R)-3-Methylglutamyl-5-semialdehyde-N6-lysine

[Modules complete in this genome]
  Lysine biosynthesis, DAP aminotransferase pathway, aspartate => lysine (M00527)

[Related pathways]
  Glycolysis / Gluconeogenesis; Citrate cycle (TCA cycle); Alanine, aspartate and glutamate metabolism; Glycine, serine and threonine metabolism; Lysine degradation; Pyruvate metabolism; Tropane, piperidine and pyridine alkaloid biosynthesis
